Cell cycle organisation > cell cycle control > cyclin-dependent regulation > cyclin-dependent protein kinase complex > catalytic component CDKF
Actinidia chinensis, MapMan bin assignment (PLAZA 5.0)

Identifier: 13.1.1.2.6
Parent bin: Cell cycle organisation > cell cycle control > cyclin-dependent regulation > cyclin-dependent protein kinase complex

Genes assigned to this bin (1):
- Actinidia20390
